Organism: Microterricola viridarii ERGS5 02, genome GCF_001542775.1 (Actinomycetota); 10 of 14 orthologous groups of one pathway present.

- GlnS, Glutamyl-tRNA synthetase (COG0008; EC 6.1.1.17): AWU67_RS03890 (WP_067232091.1, 505 aa)
  tRNA(Glu) + L-glutamate + ATP = L-glutamyl-tRNA(Glu) + AMP + diphosphate
- HemA, Glutamyl-tRNA reductase (COG0373; EC 1.2.1.70): AWU67_RS14850 (WP_082717039.1, 458 aa)
  (S)-4-amino-5-oxopentanoate + tRNA(Glu) + NADP(+) = L-glutamyl-tRNA(Glu) + NADPH + H(+)
- HemL, Glutamate-1-semialdehyde aminotransferase (COG0001; EC 5.4.3.8): AWU67_RS14945 (WP_067230828.1, 438 aa)
  (S)-4-amino-5-oxopentanoate = 5-aminolevulinate
- HemB, Delta-aminolevulinic acid dehydratase (porphobilinogen synthase) (COG0113; EC 4.2.1.24): AWU67_RS14940 (WP_082717044.1, 329 aa)
  2 5-aminolevulinate = porphobilinogen + 2 H2O + H(+)
- HemC, Porphobilinogen deaminase (COG0181; EC 2.5.1.61): AWU67_RS14890 (WP_067230804.1, 328 aa)
  4 porphobilinogen + H2O = hydroxymethylbilane + 4 NH4(+)
- HemD, Uroporphyrinogen-III synthase (COG1587; EC 4.2.1.75): AWU67_RS14895 (WP_067230806.1, 265 aa)
  hydroxymethylbilane = uroporphyrinogen III + H2O
- HemE, Uroporphyrinogen-III decarboxylase (COG0407; EC 4.1.1.37): AWU67_RS14855 (WP_067230790.1, 393 aa)
  uroporphyrinogen III + 4 H(+) = coproporphyrinogen III + 4 CO2
- HemN, Coproporphyrinogen III oxidase, SAM-dependent (COG0635; EC 1.3.98.3): AWU67_RS07140 (WP_067227362.1, 416 aa)
  coproporphyrinogen III + 2 S-adenosyl-L-methionine = protoporphyrinogen IX + 2 5'-deoxyadenosine + 2 L-methionine + 2 CO2
- HemY, Protoporphyrinogen IX oxidase (COG1232; EC 1.3.3.4): AWU67_RS14860 (WP_082717041.1, 498 aa)
  protoporphyrinogen IX + 3 O2 = protoporphyrin IX + 3 H2O2
- HemH, Protoheme ferro-lyase (ferrochelatase) (COG0276; EC 4.99.1.1): AWU67_RS03845 (WP_067226832.1, 407 aa), AWU67_RS14885 (WP_234407277.1, 356 aa)
Not found in this genome: HemF (COG0408), FldA (COG0716), HemJ (COG1981), CysG2 (COG1648)

Pathway or system: Heme biosynthesis.
